1,4-dihydroxy-2-naphthoate biosynthesis in Mycobacterium senuense

Class: Quinol/quinone metabolism. Proteins placed by automatic annotation (unreviewed entries).

Sub-pathway: 1,4-dihydroxy-2-naphthoate from chorismate
Step 2 of 7: 2-succinyl-5-enolpyruvyl-6-hydroxy-3-cyclohexene-1-carboxylic-acid synthase (EC 2.2.1.9). Genes: menD (MSEN_38590, A0A7I9XQ99)
  isochorismate + 2-oxoglutarate + H(+) = 5-enolpyruvoyl-6-hydroxy-2-succinyl-cyclohex-3-ene-1-carboxylate + CO2 [RHEA:25593]
Step 4 of 7: o-succinylbenzoate synthase (EC 4.2.1.113). Genes: menC (MSEN_38490, A0A7I9XQ92)
  (1R,6R)-6-hydroxy-2-succinyl-cyclohexa-2,4-diene-1-carboxylate = 2-succinylbenzoate + H2O [RHEA:10196]
Step 6 of 7: 1,4-dihydroxy-2-naphthoyl-CoA synthase (EC 4.1.3.36). Genes: menB (MSEN_38450, A0A7I9XQ58)
  2-succinylbenzoyl-CoA + H(+) = 1,4-dihydroxy-2-naphthoyl-CoA + H2O [RHEA:26562]
